One subsystem of AGORA2 Ochrobactrum intermedium LMG 3301, a genome-scale metabolic model of Ochrobactrum intermedium LMG 3301, version 2.01: 20 reactions and 30 genes.
Reactions are grouped by the subsystem they have in other AGORA2 strains.

1. aldehyde dehydrogenase (aminoacetaldehyde, nad[c]), EC 1.2.1.3
   Aminoacetaldehyde + H2O + NAD+ <=> Glycine + 2 H+ + NADH  (cytoplasm)
   Genes: g.2725.peg.1625 or g.2725.peg.1144 or g.2725.peg.1468 or g.2725.peg.1281 or g.2725.peg.3578

2. acetate kinase, EC 2.7.2.1
   Acetate + ATP <=> Acetyl phosphate + ADP  (cytoplasm)
   Genes: g.2725.peg.3912

3. phosphotransacetylase, EC 2.3.1.8
   Acetyl-CoA + phosphate <=> Acetyl phosphate + CoA  (cytoplasm)
   Genes: g.2725.peg.2654

4. 2-Oxogluterate synthase, EC 1.2.4.2, 1.8.1.4, 2.3.1.61
   CO2 + NADH + Succinyl-CoA => 2-Oxoglutarate + CoA + NAD+  (cytoplasm)
   Genes: 641118.3.peg.2368 or 641118.3.peg.2372 or 641118.3.peg.2373

5. alcohol dehydrogenase (glycerol), EC 1.1.1.1
   D-Glyceraldehyde + H+ + NADH <=> Glycerol + NAD+  (cytoplasm)
   Genes: g.2725.peg.1449 or g.2725.peg.2483 or g.2725.peg.2913 or g.2725.peg.4458

6. Lactaldehyde Dehydrogenase, EC 1.2.1.22
   H2O + (S)-lactaldehyde + NAD+ => 2 H+ + L-lactate + NADH  (cytoplasm)
   Genes: g.2725.peg.1886 or g.2725.peg.398 or (g.2725.peg.2658 and g.2725.peg.2658) or g.2725.peg.2968

7. S lactate acetaldehyde lyase formate forming
   L-lactate => Acetaldehyde + Formate  (cytoplasm)
   Genes: g.2725.peg.1638

8. acetaldehyde dehydrogenase (acetylating), EC 1.2.1.10
   Acetaldehyde + CoA + NAD+ <=> Acetyl-CoA + H+ + NADH  (cytoplasm)

9. Acetyl-CoA:carbon-dioxide ligase (ADP-forming), EC 6.4.1.2
   Acetyl-CoA + Carboxybiotin-carboxyl-carrier protein => Holocarboxylase (biotin covalent bound to Lys residue of apoC) + Malonyl-CoA  (cytoplasm)
   Genes: g.2725.peg.1859 and g.2725.peg.1282

10. L-Lactate dehydrogenase, irreversible
   2 Ferricytochrome c + L-lactate => 2 Ferrocytochrome C + 2 H+ + Pyruvate  (cytoplasm)
   Genes: g.2725.peg.477

11. D-Lactate Dehydrogenase, EC 1.1.1.28
   D-lactate + NAD+ <=> H+ + NADH + Pyruvate  (cytoplasm)

12. pyruvaldehyde NAD oxidoreductase
   H2O + methylglyoxal + NAD+ <=> 2 H+ + NADH + Pyruvate  (cytoplasm)
   Genes: g.2725.peg.3157

13. L-Lactate dehydrogenase (ubiquinone), EC 1.1.2.3
   L-lactate + Ubiquinone-8 => Pyruvate + Ubiquinol-8  (cytoplasm)
   Genes: g.2725.peg.477

14. L-Lactate dehydrogenase (menaquinone), EC 1.1.2.3
   L-lactate + Menaquinone 8 => Menaquinol 8 + Pyruvate  (cytoplasm)
   Genes: g.2725.peg.477

15. Lactaldehyde Dehydrogenase, EC 1.2.1.23
   H2O + (R)-lactaldehyde + NAD+ => 2 H+ + D-lactate + NADH  (cytoplasm)
   Genes: g.2725.peg.3157

16. Malic Enzyme (NADP), EC 1.1.1.40
   L-malate + NADP+ => CO2 + NADPH + Pyruvate  (cytoplasm)
   Genes: g.2725.peg.753

17. Methylglyoxal Synthase, EC 4.2.3.3
   Dihydroxyacetone phosphate => methylglyoxal + phosphate  (cytoplasm)
   Genes: g.2725.peg.1592

18. Lactoylglutathione Lyase, EC 4.4.1.5
   Reduced glutathione + methylglyoxal => (R)-S-lactoylglutathionate(1-)  (cytoplasm)
   Genes: g.2725.peg.446 or g.2725.peg.4030

19. Hydroxyacylglutathione Hydrolase, EC 3.1.2.6
   H2O + (R)-S-lactoylglutathionate(1-) => Reduced glutathione + H+ + D-lactate  (cytoplasm)
   Genes: g.2725.peg.2151 or g.2725.peg.1364

20. phosphoenolpyruvate carboxylase, EC 4.1.1.31
   CO2 + H2O + Phosphoenolpyruvate => H+ + Oxaloacetate + phosphate  (cytoplasm)
   Genes: g.2725.peg.3861

Subsystem: Pyruvate metabolism